Nutrient uptake > nitrogen assimilation > nitrate uptake system > nitrate transceptor (NRT1.1)
Oryza sativa Kitaake, MapMan bin assignment (PLAZA 5.0)

Identifier: 25.1.2.1
Parent bin: Nutrient uptake > nitrogen assimilation > nitrate uptake system

Genes assigned to this bin (3):
- OsKitaake10g186500
- OsKitaake08g036100
- OsKitaake03g003100
